Pathway: Circadian rhythm - fly - Mastomys coucha (southern multimammate mouse)
KEGG pathway mcoc04711
Organism: Mastomys coucha (southern multimammate mouse) (Eukaryotes > Animals > Mammals > Rodents)
Projected from a reference pathway through KEGG orthologs, so not all of it need apply to this organism.
Class: Organismal Systems > Environmental adaptation

Interactions and regulation (reference wiring, genes placed by orthology):
- Key: -> activation, -| inhibition, => induced expression, =| repressed expression, --- binding, -+- dissociation, ..> indirect effect, -/- lost interaction, ... state change.
- 116075903 [CSNK1E] phosphorylates Per2
- Per2 -> the complex of 116075903 [CSNK1E] + Per2
- the complex of 116075903 [CSNK1E] + Per2 ... the complex of 116075903 [CSNK1E] + Per2
- the complex of 116075903 [CSNK1E] + Per2 ... the complex of 116075903 [CSNK1E] + Per2
- the complex of 116075903 [CSNK1E] + Per2 -| the complex of Bmal1 + Clock
- the complex of Bmal1 + Clock => Per2; Hlf
- Hlf => Clock; Bmal1
- the complex of Lsm12 + Atxn2/Atxn2l -> Per2 (indirect effect)

Genes:
- Clock (116071288): circadian locomoter output cycles protein kaput isoform X1 [K02223; EC 2.3.1.48]
- Bmal1 (116102817): aryl hydrocarbon receptor nuclear translocator-like protein 1 isoform X1 [K02296]
- Per2 (116088770): period circadian protein homolog 2 [K02633]
- Gsk3b (116085894): glycogen synthase kinase-3 beta isoform X1 [K03083; EC 2.7.11.26]
- 116075903: casein kinase I isoform X1 [K08960; EC 2.7.11.1]
- Hlf (116077401): hepatic leukemia factor isoform X1 [K09057]
- Atxn2 (116068348): ataxin-2 isoform X1 [K23625]
- Atxn2l (116102953): ataxin-2-like protein isoform X1 [K23625]
- Lsm12 (116077954): protein LSM12 [K23643]
